A KEGG organism pathway
Organism: Delphinus delphis (saddleback dolphin) (Eukaryotes > Animals > Mammals > Artiodactyla)
Genes are placed on KEGG's reference pathway by orthology. The organism may not use every step.

Reaction sequence 1 (genes listed for only part of it)
1. L-Methionine => S-Adenosyl-L-methionine. Orthophosphate + Diphosphate + S-Adenosyl-L-methionine <=> ATP + L-Methionine + H2O (R00177, EC 2.5.1.6). Catalysed by S-adenosylmethionine synthetase: MAT2B (132423085), MAT2A (132435276), MAT1A (132439889).
2. S-Adenosyl-L-methionine => S-Adenosylmethioninamine. S-Adenosyl-L-methionine + H+ <=> S-Adenosylmethioninamine + CO2 (R00178, EC 4.1.1.50). Catalysed by S-adenosylmethionine decarboxylase: 132436603, AMD1 (132436992).
3. S-Adenosylmethioninamine => 5'-Methylthioadenosine. S-Adenosylmethioninamine + Putrescine <=> 5'-Methylthioadenosine + Spermidine (R01920, EC 2.5.1.16). Catalysed by spermidine synthase: SRM (132427098).
4. 5'-Methylthioadenosine => 5-Methylthio-D-ribose. Reaction R01401. No gene is listed for this step.
5. 5-Methylthio-D-ribose => S-Methyl-5-thio-D-ribose 1-phosphate. Reaction R04143. No gene is listed for this step.
  Alternative to steps 4-5: 5'-Methylthioadenosine => S-Methyl-5-thio-D-ribose 1-phosphate. 5'-Methylthioadenosine + Orthophosphate <=> Adenine + S-Methyl-5-thio-D-ribose 1-phosphate (R01402, EC 2.4.2.28). Catalysed by 5'-methylthioadenosine phosphorylase: MTAP (132427408); purine-nucleoside/S-methyl-5'-thioadenosine phosphorylase / adenosine deaminase: LACC1 (132413495).
6. S-Methyl-5-thio-D-ribose 1-phosphate <=> S-Methyl-5-thio-D-ribulose 1-phosphate (R04420, EC 5.3.1.23). Catalysed by methylthioribose-1-phosphate isomerase: MRI1 (132422822).
7. S-Methyl-5-thio-D-ribulose 1-phosphate => 2,3-Diketo-5-methylthiopentyl-1-phosphate. S-Methyl-5-thio-D-ribulose 1-phosphate <=> 2,3-Diketo-5-methylthiopentyl-1-phosphate + H2O (R07392, EC 4.2.1.109). Catalysed by methylthioribulose-1-phosphate dehydratase: APIP (132429866).
8. 2,3-Diketo-5-methylthiopentyl-1-phosphate => 2-Hydroxy-3-keto-5-methylthiopentenyl-1-phosphate. Reaction R07393. No gene is listed for this step.
9. 2-Hydroxy-3-keto-5-methylthiopentenyl-1-phosphate => 1,2-Dihydroxy-5-(methylthio)pent-1-en-3-one. Reaction R07394. No gene is listed for this step.
  Alternative to steps 8-9: 2,3-Diketo-5-methylthiopentyl-1-phosphate => 1,2-Dihydroxy-5-(methylthio)pent-1-en-3-one. 2,3-Diketo-5-methylthiopentyl-1-phosphate + H2O <=> 1,2-Dihydroxy-5-(methylthio)pent-1-en-3-one + Orthophosphate (R07395, EC 3.1.3.77). Catalysed by enolase-phosphatase E1: ENOPH1 (132425866).
10. 1,2-Dihydroxy-5-(methylthio)pent-1-en-3-one => 4-Methylthio-2-oxobutanoic acid. 1,2-Dihydroxy-5-(methylthio)pent-1-en-3-one + Oxygen <=> 4-Methylthio-2-oxobutanoic acid + Formate (R07364, EC 1.13.11.54). Catalysed by 1,2-dihydroxy-3-keto-5-methylthiopentene dioxygenase: 132431374, ADI1 (132435146).
11. 4-Methylthio-2-oxobutanoic acid => L-Methionine. 4-Methylthio-2-oxobutanoic acid + L-Glutamate <=> L-Methionine + 2-Oxoglutarate (R07396, EC 2.6.1.5). Catalysed by tyrosine aminotransferase: TAT (132416322).

Reaction sequence 2
1. L-Methionine => S-Adenosyl-L-methionine. Reaction R00177 (MAT2B, MAT2A, MAT1A), as in step 1 of reaction sequence 1.
2. S-Adenosyl-L-methionine => S-Adenosyl-L-homocysteine. S-Adenosyl-L-methionine + DNA cytosine <=> S-Adenosyl-L-homocysteine + 5-Methylcytosine in DNA (R04858, EC 2.1.1.37). Catalysed by DNA (cytosine-5)-methyltransferase 1: DNMT1 (132422749); DNA (cytosine-5)-methyltransferase 3: DNMT3A (132435073).
3. S-Adenosyl-L-homocysteine => L-Homocysteine. S-Adenosyl-L-homocysteine + H2O <=> Adenosine + L-Homocysteine (R00192, EC 3.13.2.1). Catalysed by adenosylhomocysteinase: AHCYL2 (132431194), AHCYL1 (132435003), AHCY (132437612).
4. L-Serine + L-Homocysteine => L-Cystathionine. L-Serine + L-Homocysteine <=> L-Cystathionine + H2O (R01290, EC 4.2.1.22). Catalysed by cystathionine beta-synthase: CBS (132424528).

Further reactions
  L-Cystathionine => L-Homocysteine. L-Cystathionine + H2O <=> L-Homocysteine + Ammonia + Pyruvate (R01286, EC 4.4.1.13). Catalysed by kynurenine---oxoglutarate transaminase / cysteine-S-conjugate beta-lyase / glutamine---phenylpyruvate transaminase: KYAT1 (132427018), KYAT3 (132433778).
  L-Homocysteine => L-Methionine. 5-Methyltetrahydrofolate + L-Homocysteine <=> Tetrahydrofolate + L-Methionine (R00946, EC 2.1.1.13). Catalysed by 5-methyltetrahydrofolate--homocysteine methyltransferase: MTR (132440027).
  L-Cystathionine <=> L-Cysteine. L-Cystathionine + H2O <=> L-Cysteine + Ammonia + 2-Oxobutanoate (R01001, EC 4.4.1.1). Catalysed by cystathionine gamma-lyase: CTH (132432951).
  4-Methylthio-2-oxobutanoic acid => L-Methionine. L-Methionine + H2O + Oxygen <=> 4-Methylthio-2-oxobutanoic acid + Ammonia + Hydrogen peroxide (R00648, EC 1.4.3.2). Catalysed by L-amino-acid oxidase: IL4I1 (132416761), 132420175.
  S-Adenosyl-L-methionine => S-Adenosyl-L-homocysteine. S-Adenosyl-L-methionine + Glycine <=> S-Adenosyl-L-homocysteine + Sarcosine (R00367, EC 2.1.1.20). Catalysed by glycine N-methyltransferase: GNMT (132431998).
  S-Adenosylmethioninamine => 5'-Methylthioadenosine. S-Adenosylmethioninamine + Spermidine <=> 5'-Methylthioadenosine + Spermine (R02869, EC 2.5.1.22). Catalysed by spermine synthase: 132417833, SMS (132418731), 132419224.
  1,2-Dihydroxy-5-(methylthio)pent-1-en-3-one => 3-(Methylthio)propanoate. 1,2-Dihydroxy-5-(methylthio)pent-1-en-3-one + Oxygen <=> 3-(Methylthio)propanoate + Formate + CO (R07363, EC 1.13.11.53). Catalysed by 1,2-dihydroxy-3-keto-5-methylthiopentene dioxygenase: 132431374, ADI1.
  L-Homocysteine => L-Methionine. Betaine + L-Homocysteine <=> N,N-Dimethylglycine + L-Methionine (R02821, EC 2.1.1.5). Catalysed by betaine-homocysteine S-methyltransferase: 132423471.
  L-Homocysteine => L-Methionine. S-Methyl-L-methionine + L-Homocysteine <=> 2 L-Methionine (R11063, EC 2.1.1.10). Catalysed by homocysteine S-methyltransferase: 132423473.
  2-Oxobutanoate <=> (S)-2-Aminobutanoate. (S)-2-Aminobutanoate + 2-Oxoglutarate <=> 2-Oxobutanoate + L-Glutamate (R10991, EC 2.6.1.42). Catalysed by branched-chain amino acid aminotransferase: BCAT2 (132416009), BCAT1 (132434465).
  (S)-2-Aminobutanoate => gamma-L-Glutamyl-L-2-aminobutyrate. ATP + L-Glutamate + (S)-2-Aminobutanoate <=> ADP + Orthophosphate + gamma-L-Glutamyl-L-2-aminobutyrate (R10993, EC 6.3.2.2). Catalysed by glutamate---cysteine ligase catalytic subunit: GCLC (132432111); glutamate---cysteine ligase regulatory subunit: GCLM (132434197).
  gamma-L-Glutamyl-L-2-aminobutyrate => Ophthalmate. ATP + gamma-L-Glutamyl-L-2-aminobutyrate + Glycine <=> ADP + Orthophosphate + Ophthalmate (R10994, EC 6.3.2.3). Catalysed by glutathione synthase: GSS (132437604).
  2-Oxobutanoate <=> (S)-2-Aminobutanoate. L-Alanine + 2-Oxobutanoate <=> Pyruvate + (S)-2-Aminobutanoate (R10992, EC 2.6.1.44). Catalysed by alanine-glyoxylate transaminase / (R)-3-amino-2-methylpropionate-pyruvate transaminase: AGXT2 (132423639).
  L-Cysteine <=> Pyruvate. L-Cysteine + H2O <=> Hydrogen sulfide + Pyruvate + Ammonia (R00782, EC 4.4.1.1, 4.4.1.13). Catalysed by kynurenine---oxoglutarate transaminase / cysteine-S-conjugate beta-lyase / glutamine---phenylpyruvate transaminase: KYAT1, KYAT3; cystathionine gamma-lyase: CTH.
  L-Cysteine => 3-Sulfino-L-alanine. L-Cysteine + Oxygen <=> 3-Sulfino-L-alanine (R00893, EC 1.13.11.20). Catalysed by cysteine dioxygenase: 132423356.
  3-Sulfino-L-alanine => 3-Sulfinylpyruvate. 3-Sulfino-L-alanine + 2-Oxoglutarate <=> 3-Sulfinylpyruvate + L-Glutamate (R02619, EC 2.6.1.1). Catalysed by aspartate aminotransferase, cytoplasmic: GOT1L1 (132417587), GOT1 (132439718); aspartate aminotransferase, mitochondrial: GOT2 (132416510).
  L-Cysteine <=> Mercaptopyruvate. L-Cysteine + 2-Oxoglutarate <=> Mercaptopyruvate + L-Glutamate (R00895, EC 2.6.1.3). Catalysed by cysteine transaminase: CISD1 (132439848).
  Mercaptopyruvate => 3-Mercaptolactate. 3-Mercaptolactate + NAD+ <=> Mercaptopyruvate + NADH + H+ (R03104, EC 1.1.1.27). Catalysed by L-lactate dehydrogenase: 132429819, 132429821, LDHB (132433541), 132436824.
  Mercaptopyruvate => Pyruvate. Mercaptopyruvate + Thioredoxin <=> Hydrogen sulfide + Pyruvate + Thioredoxin disulfide (R03105, EC 2.8.1.2). Catalysed by thiosulfate/3-mercaptopyruvate sulfurtransferase: MPST (132434051), TST (132434052).
  L-Cysteine <=> Mercaptopyruvate. L-Cysteine + 2-Oxoglutarate <=> Mercaptopyruvate + Glutamate (R00896, EC 2.6.1.1). Catalysed by aspartate aminotransferase, cytoplasmic: GOT1L1, GOT1; aspartate aminotransferase, mitochondrial: GOT2.
  L-Cysteate <=> 3-Sulfopyruvate. L-Cysteate + 2-Oxoglutarate <=> 3-Sulfopyruvate + L-Glutamate (R02433, EC 2.6.1.1). Catalysed by aspartate aminotransferase, cytoplasmic: GOT1L1, GOT1; aspartate aminotransferase, mitochondrial: GOT2.
  L-Cystine => Thiocysteine. L-Cystine + H2O <=> Pyruvate + Ammonia + Thiocysteine (R02408, EC 4.4.1.1, 4.4.1.13). Catalysed by kynurenine---oxoglutarate transaminase / cysteine-S-conjugate beta-lyase / glutamine---phenylpyruvate transaminase: KYAT1, KYAT3; cystathionine gamma-lyase: CTH.
  L-Serine => Dehydroalanine. L-Serine <=> Dehydroalanine + H2O (R00590, EC 4.3.1.17). Catalysed by L-serine/L-threonine ammonia-lyase: SDSL (132435902), SDS (132435904).
  O-Phospho-L-serine <=> 3-Phosphonooxypyruvate. O-Phospho-L-serine + 2-Oxoglutarate <=> 3-Phosphonooxypyruvate + L-Glutamate (R04173, EC 2.6.1.52). Catalysed by phosphoserine aminotransferase: 132427278.
  3-Phosphonooxypyruvate <=> 3-Phospho-D-glycerate. 3-Phospho-D-glycerate + NAD+ <=> 3-Phosphonooxypyruvate + NADH + H+ (R01513, EC 1.1.1.95). Catalysed by D-3-phosphoglycerate dehydrogenase / 2-oxoglutarate reductase: PHGDH (132422322).
  (2R)-3-Sulfolactate <=> 3-Sulfopyruvate. (2R)-3-Sulfolactate + NAD+ <=> 3-Sulfopyruvate + NADH + H+ (R07136, EC 1.1.1.37). Catalysed by malate dehydrogenase: MDH1 (132434867); malate dehydrogenase: MDH2 (132438249).

The pathway described above: Cysteine and methionine metabolism - Delphinus delphis (saddleback dolphin)
KEGG pathway ddp00270
Class: Metabolism > Amino acid metabolism

Cysteine and methionine are sulfur-containing amino acids. Cysteine is synthesized from serine through different pathways in different organism groups. In bacteria and plants, cysteine is converted from serine (via acetylserine) by transfer of hydrogen sulfide. In animals, methionine-derived homocysteine is used as sulfur source and its condensation product with serine (cystathionine) is converted to cysteine. Cysteine is metabolized to pyruvate in multiple routes. Methionine is an essential amino acid, which animals cannot synthesize. In bacteria and plants, methionine is synthesized from aspartate. S-Adenosylmethionine (SAM), synthesized from methionine and ATP, is a methyl group donor in many important transfer reactions including DNA methylation for regulation of gene expression. SAM may also be used to regenerate methionine in the methionine salvage pathway.

Modules complete in this genome
  Methionine degradation (M00035)
  Methionine salvage pathway (M00034)
  Cysteine biosynthesis, homocysteine + serine => cysteine (M00338)
